# Chloroalkane and chloroalkene degradation - Oceanimonas pelagia
KEGG pathway ope00625
Organism: Oceanimonas pelagia (Prokaryotes > Bacteria > other Gammaproteobacteria > Oceanimonas)
Projected from a reference pathway through KEGG orthologs, so not all of it need apply to this organism.
Class: Metabolism > Xenobiotics biodegradation and metabolism

[Reactions]
- Formaldehyde => Formate. Formaldehyde + NAD+ + H2O <=> Formate + NADH + H+ (R00604, EC 1.2.1.46). Catalysed by glutathione-independent formaldehyde dehydrogenase: fdhA (PU634_04420).
- Chloroacetaldehyde => Chloroacetic acid. Chloroacetaldehyde + NAD+ + H2O <=> Chloroacetic acid + NADH + H+ (R05286, EC 1.2.1.3). Catalysed by aldehyde dehydrogenase (NAD+): PU634_12310, PU634_04600.
- trans-3-Chloro-2-propene-1-ol => trans-3-Chloroallyl aldehyde. trans-3-Chloro-2-propene-1-ol + NAD+ <=> trans-3-Chloroallyl aldehyde + NADH + H+ (R05233, EC 1.1.1.1). Catalysed by alcohol dehydrogenase: PU634_07720; S-(hydroxymethyl)glutathione dehydrogenase / alcohol dehydrogenase: PU634_02125; alcohol dehydrogenase: yiaY (PU634_05665).
- trans-3-Chloroallyl aldehyde => trans-3-Chloroacrylic acid. trans-3-Chloroallyl aldehyde + H2O <=> trans-3-Chloroacrylic acid + 2 H+ (R05237, EC 1.2.1.3). Catalysed by aldehyde dehydrogenase (NAD+): PU634_12310, PU634_04600.
- cis-3-Chloro-2-propene-1-ol => cis-3-Chloroallyl aldehyde. cis-3-Chloro-2-propene-1-ol + NAD+ <=> cis-3-Chloroallyl aldehyde + NADH + H+ (R05234, EC 1.1.1.1). Catalysed by alcohol dehydrogenase: PU634_07720; S-(hydroxymethyl)glutathione dehydrogenase / alcohol dehydrogenase: PU634_02125; alcohol dehydrogenase: yiaY.
- cis-3-Chloroallyl aldehyde => cis-3-Chloroacrylic acid. cis-3-Chloroallyl aldehyde + H2O <=> cis-3-Chloroacrylic acid + 2 H+ (R05238, EC 1.2.1.3). Catalysed by aldehyde dehydrogenase (NAD+): PU634_12310, PU634_04600.
